# DNA replication - Streptomyces phaeoluteigriseus
KEGG pathway sphw03030
Organism: Streptomyces phaeoluteigriseus (Prokaryotes > Bacteria > Actinomycetota > Streptomyces)
Projected from a reference pathway through KEGG orthologs, so not all of it need apply to this organism.
Class: Genetic Information Processing > Replication and repair

[Genes]
NFX46_29760: DEDDh family exonuclease [K02342; EC 2.7.7.7]
NFX46_10005: 3'-5' exonuclease [K02342; EC 2.7.7.7]
NFX46_28125: 3'-5' exonuclease [K02342; EC 2.7.7.7]
dnaE (NFX46_31105): DNA polymerase III subunit alpha [K02337; EC 2.7.7.7]
NFX46_38940: DNA polymerase III subunit gamma and tau [K02343; EC 2.7.7.7]
NFX46_02160: DNA polymerase III subunit delta' [K02341; EC 2.7.7.7]
holA (NFX46_33695): DNA polymerase III subunit delta [K02340; EC 2.7.7.7]
dnaN (NFX46_00010): DNA polymerase III subunit beta [K02338; EC 2.7.7.7]
dnaB (NFX46_39775): replicative DNA helicase [K02314; EC 5.6.2.3]
dnaB (NFX46_39965): replicative DNA helicase [K02314; EC 5.6.2.3]
dnaG (NFX46_33200): DNA primase [K02316; EC 2.7.7.101]
NFX46_34355: single-stranded DNA-binding protein [K03111]
NFX46_39795: single-stranded DNA-binding protein [K03111]
NFX46_15080: ribonuclease HI [K03469; EC 3.1.26.4]
NFX46_32295: bifunctional RNase H/acid phosphatase [K22316; EC 3.1.26.4, 3.1.3.73]
NFX46_08915: ribonuclease HII [K03470; EC 3.1.26.4]
polA (NFX46_30745): DNA polymerase I [K02335; EC 2.7.7.7]
ligA (NFX46_26195): NAD-dependent DNA ligase LigA [K01972; EC 6.5.1.2]
ligA (NFX46_07355): NAD-dependent DNA ligase LigA [K01972; EC 6.5.1.2]
